# leukoencephalopathy with vanishing white matter 5

Organism: Mus musculus
Source: Rat Genome Database disease ontology annotations
Evidence codes: ISO sequence orthology

A leukoencephalopathy with vanishing white matter that has material basis in homozygous or compound heterozygous mutation in the EIF2B5 gene on chromosome 3q27.

Genes annotated directly (4):
- Eif2b3 (eukaryotic translation initiation factor 2B, subunit 3): ISO from ClinVar PMID:16807905
- Eif2b4 (eukaryotic translation initiation factor 2B, subunit 4 delta): ISO from ClinVar PMID:15054402
- Eif2b5 (eukaryotic translation initiation factor 2B, subunit 5 epsilon): ISO from OMIM; ISO from ClinVar PMID:11704758
- Huwe1 (HECT, UBA and WWE domain containing 1): ISO from ClinVar PMID:25741868

Identifier: DOID:0070367
Synonyms: CLE; Cree leukoencephalopathy; VWM5
Parent terms: is a leukoencephalopathy with vanishing white matter
